2-deoxy-D-ribose 1-phosphate degradation in Takifugu bimaculatus

Class: Carbohydrate degradation. Proteins placed by automatic annotation (unreviewed entries).

Sub-pathway: D-glyceraldehyde 3-phosphate and acetaldehyde from 2-deoxy-alpha-D-ribose 1-phosphate
Step 2 of 2: deoxyribose-phosphate aldolase (EC 4.1.2.4). Genes: fugu_020124 (A0A4Z2BHA4)
  2-deoxy-D-ribose 5-phosphate = D-glyceraldehyde 3-phosphate + acetaldehyde [RHEA:12821]
